Organism: Trochodendron aralioides
Source: MapMan bin assignment (PLAZA 5.0)

Genes assigned to this bin (2):
- TAR624G0161
- TAR691G0001

MapMan bin: Phytohormone action > jasmonic acid > perception and signal transduction > receptor complex > component JAZ
Identifier: 11.7.2.1.2
Parent bin: Phytohormone action > jasmonic acid > perception and signal transduction > receptor complex
